3,4-dihydroxybenzoate biosynthesis in Fusarium longipes

Class: Aromatic compound metabolism. Proteins placed by automatic annotation (unreviewed entries).

Sub-pathway: 3,4-dihydroxybenzoate from 3-dehydroquinate
Step 1 of 2: 3-dehydroquinate dehydratase (EC 4.2.1.10). Genes: qutE (FLONG3_4920, A0A395SY38)
  3-dehydroquinate = 3-dehydroshikimate + H2O [RHEA:21096]
